Glutathione metabolism - Mycolicibacterium monacense
KEGG pathway mmon00480
Organism: Mycolicibacterium monacense (Prokaryotes > Bacteria > Actinomycetota > Mycolicibacterium)
Genes are placed on KEGG's reference pathway by orthology. The organism may not use every step.
Class: Metabolism > Metabolism of other amino acids

## Reactions
- L-Glutamate => gamma-L-Glutamyl-L-cysteine. ATP + L-Glutamate + L-Cysteine <=> ADP + Orthophosphate + gamma-L-Glutamyl-L-cysteine (R00894, EC 6.3.2.2). Catalysed by glutamate---cysteine ligase: egtA (EWR22_26375); glutamate---cysteine ligase / carboxylate-amine ligase: EWR22_03030, EWR22_23630.
- 5-Oxoproline => L-Glutamate. ATP + 5-Oxoproline + 2 H2O <=> ADP + Orthophosphate + L-Glutamate (R00251, EC 3.5.2.9). Catalysed by 5-oxoprolinase (ATP-hydrolysing) subunit A: EWR22_25560.
- Glutathione => Glutathione disulfide. Hydrogen peroxide + 2 Glutathione <=> Glutathione disulfide + 2 H2O (R00274, EC 1.11.1.9). Catalysed by glutathione peroxidase: EWR22_24675.
- Glutathione => Cys-Gly + L-Glutamate. Glutathione + H2O <=> Cys-Gly + L-Glutamate (R00494, EC 3.4.19.13). Catalysed by gamma-glutamyltranspeptidase / glutathione hydrolase: EWR22_04610, ggt (EWR22_12190).
- Cys-Gly => Glycine + L-Cysteine. Cys-Gly + H2O <=> L-Cysteine + Glycine (R00899, EC 3.4.11.1, 3.4.11.2). Catalysed by leucyl aminopeptidase: EWR22_17125; aminopeptidase N: pepN (EWR22_18605).
- Glutathione + L-Amino acid => (5-L-Glutamyl)-L-amino acid + Cys-Gly. Glutathione + L-Amino acid <=> Cys-Gly + (5-L-Glutamyl)-L-amino acid (R01262, EC 2.3.2.2). Catalysed by gamma-glutamyltranspeptidase / glutathione hydrolase: EWR22_04610, ggt.
- R-S-Glutathione => R-S-Cysteinylglycine + L-Glutamate. R-S-Glutathione + H2O <=> R-S-Cysteinylglycine + L-Glutamate (R03916, EC 2.3.2.2). Catalysed by gamma-glutamyltranspeptidase / glutathione hydrolase: EWR22_04610, ggt.
- R-S-Cysteinylglycine => S-Substituted L-cysteine + Glycine. R-S-Cysteinylglycine + H2O <=> S-Substituted L-cysteine + Glycine (R04951, EC 3.4.11.1, 3.4.11.2). Catalysed by leucyl aminopeptidase: EWR22_17125; aminopeptidase N: pepN.
- NADP+ => NADPH. Isocitrate + NADP+ <=> 2-Oxoglutarate + CO2 + NADPH + H+ (R00267, EC 1.1.1.42). Catalysed by isocitrate dehydrogenase: EWR22_06415.
- NADP+ => NADPH. 6-Phospho-D-gluconate + NADP+ <=> D-Ribulose 5-phosphate + CO2 + NADPH + H+ (R01528, EC 1.1.1.44). Catalysed by 6-phosphogluconate dehydrogenase: gnd (EWR22_00015), gndA (EWR22_14915).
- NADP+ => NADPH. beta-D-Glucose 6-phosphate + NADP+ <=> D-Glucono-1,5-lactone 6-phosphate + NADPH + H+ (R02736, EC 1.1.1.363, 1.1.1.49). Catalysed by glucose-6-phosphate 1-dehydrogenase: zwf (EWR22_02465), EWR22_12275, zwf (EWR22_26855).
- Putrescine => Spermidine. S-Adenosylmethioninamine + Putrescine <=> 5'-Methylthioadenosine + Spermidine (R01920, EC 2.5.1.16). Catalysed by spermidine synthase: EWR22_09550.
- Cadaverine => Aminopropylcadaverine. S-Adenosylmethioninamine + Cadaverine <=> 5'-Methylthioadenosine + Aminopropylcadaverine (R08359, EC 2.5.1.16). Catalysed by spermidine synthase: EWR22_09550.
